D-ribose degradation in Umbelopsis vinacea

Class: Carbohydrate metabolism. Proteins placed by automatic annotation (unreviewed entries).

Sub-pathway: D-ribose 5-phosphate from beta-D-ribopyranose
Step 2 of 2: ribokinase (EC 2.7.1.15). Genes: INT44_006369 (A0A8H7PSL5)
  D-ribose + ATP = D-ribose 5-phosphate + ADP + H(+) [RHEA:13697]
